Meis2
Organism: Rattus norvegicus (translated from human by orthology)
Identifier: D4A2T5

Regulation collected from pathway and interaction resources:
A0A8I5ZW83 activates Meis2 [SIGNOR; PMID 21746878]
Signalling regulators without a cited paper, each activates Meis2: A6K6Z2 [KEGG]
A0A0G2JSI8 regulates transcription of Meis2 [HTRIdb; PMID 20610535]
Myc (Myc proto-oncogene protein) induces transcription of Meis2 [DoRothEA-A, HTRI, HTRIdb, RegNetwork, TRED, DoRothEA confidence A; PMID 12747840]
Satb2 represses transcription of Meis2 [Pavlidis2021; PMID 27784965]
Binding partners, no direction known: A6KAA9 [HINT, HuRI; PMID 33961781]; Bnip3l [KEGG]; Pbx1 [BioGRID, HINT, HuRI, IntAct, Lit-BM-17; PMID 11279116, 33961781, 20211142, 20553494, 32296183, 26186194]